Pathway: Aminobenzoate degradation - Shewanella amazonensis
KEGG pathway saz00627
Organism: Shewanella amazonensis (Prokaryotes > Bacteria > other Gammaproteobacteria > Shewanella)
Projected from a reference pathway through KEGG orthologs, so not all of it need apply to this organism.
Class: Metabolism > Xenobiotics biodegradation and metabolism

Reactions
  Benzoyl phosphate => Benzoate. Benzoyl phosphate + H2O <=> Benzoate + Orthophosphate (R01421, EC 3.6.1.7). Catalysed by acylphosphatase: Sama_1328.
  Phenol => 4-Hydroxybenzoate. 4-Hydroxybenzoate <=> Phenol + CO2 (R01238, EC 4.1.1.61). Catalysed by flavin prenyltransferase: Sama_0770.
  Benzamide => Benzoate. Benzamide + H2O <=> Benzoate + Ammonia (R05590, EC 3.5.1.4). Catalysed by amidase: Sama_2522.
